LPS lipid A biosynthesis in Achromobacter arsenitoxydans SY8

Class: Bacterial outer membrane biogenesis. Proteins placed by automatic annotation (unreviewed entries).

Member: UDP-N-acetylglucosamine diphosphorylase (EC 2.7.7.23); glucosamine-1-phosphate N-acetyltransferase (EC 2.3.1.157). Genes: glmU (KYC_22016, H0FC94)
  N-acetyl-alpha-D-glucosamine 1-phosphate + UTP + H(+) = UDP-N-acetyl-alpha-D-glucosamine + diphosphate [RHEA:13509]
  alpha-D-glucosamine 1-phosphate + acetyl-CoA = N-acetyl-alpha-D-glucosamine 1-phosphate + CoA + H(+) [RHEA:13725]
Member: UDP-3-O-(3-hydroxymyristoyl)glucosamine N-acyltransferase (EC 2.3.1.191). Genes: lpxD (KYC_25368, H0FE62)
  a UDP-3-O-[(3R)-3-hydroxyacyl]-alpha-D-glucosamine + a (3R)-hydroxyacyl-[ACP] = a UDP-2-N,3-O-bis[(3R)-3-hydroxyacyl]-alpha-D-glucosamine + holo-[ACP] + H(+) [RHEA:53836]
Member: lipid-A-disaccharide synthase (EC 2.4.1.182). Genes: lpxB (KYC_25383, H0FE65)
  a lipid X + a UDP-2-N,3-O-bis[(3R)-3-hydroxyacyl]-alpha-D-glucosamine = a lipid A disaccharide + UDP + H(+) [RHEA:67828]
